FAD biosynthesis in Corynebacterium alimapuense

Class: Cofactor biosynthesis. Proteins placed by automatic annotation (unreviewed entries).

Sub-pathway: FAD from FMN
Step 1 of 1: FAD synthase (EC 2.7.7.2); riboflavin kinase (EC 2.7.1.26). Genes: C5L39_03115 (A0A3M8K817)
  FMN + ATP + H(+) = FAD + diphosphate [RHEA:17237]
  riboflavin + ATP = FMN + ADP + H(+) [RHEA:14357]
